Plcd3
Organism: Mus musculus (translated from human by orthology)
Identifier: Q8K2J0
Protein name: 1-phosphatidylinositol 4,5-bisphosphate phosphodiesterase delta-3

Regulation collected from pathway and interaction resources:
Foxp3 (Forkhead box protein P3) regulates transcription of Plcd3 [HTRIdb; PMID 20554955]
Binding partners, no direction known: Itpr1 [KEGG, Wang]; Prkca [KEGG, Wang]; Skil [HPRD, SPIKE; PMID 15231748]